3-deoxy-D-manno-octulosonate biosynthesis in Xenorhabdus cabanillasii

Class: Carbohydrate biosynthesis. Proteins placed by automatic annotation (unreviewed entries).

Sub-pathway: 3-deoxy-D-manno-octulosonate from D-ribulose 5-phosphate
Step 2 of 3: 3-deoxy-8-phosphooctulonate synthase (EC 2.5.1.55). Genes: kdsA (BDD26_3319, A0A3D9UGB7)
  D-arabinose 5-phosphate + phosphoenolpyruvate + H2O = 3-deoxy-alpha-D-manno-2-octulosonate-8-phosphate + phosphate [RHEA:14053]
Step 3 of 3: 3-deoxy-manno-octulosonate-8-phosphatase (EC 3.1.3.45). Genes: BDD26_0517 (A0A3D9UC90)
  3-deoxy-alpha-D-manno-2-octulosonate-8-phosphate + H2O = 3-deoxy-alpha-D-manno-oct-2-ulosonate + phosphate [RHEA:11500]
